# Vitamin B6 metabolism - Gynuella sunshinyii
KEGG pathway gsn00750
Organism: Gynuella sunshinyii (Prokaryotes > Bacteria > other Gammaproteobacteria > Gynuella)
Projected from a reference pathway through KEGG orthologs, so not all of it need apply to this organism.
Class: Metabolism > Metabolism of cofactors and vitamins

## Pyridoxal phosphate biosynthesis, erythrose-4P => pyridoxal-P (module M00124, partly present)
Step 1: D-Erythrose 4-phosphate <=> 4-Phospho-D-erythronate. Reaction R01825. No gene is listed for this step.
Step 2: 4-Phospho-D-erythronate <=> 2-Oxo-3-hydroxy-4-phosphobutanoate. 4-Phospho-D-erythronate + NAD+ <=> 2-Oxo-3-hydroxy-4-phosphobutanoate + NADH + H+ (R04210, EC 1.1.1.290). Catalysed by erythronate-4-phosphate dehydrogenase: YC6258_02906.
Step 3: 2-Oxo-3-hydroxy-4-phosphobutanoate <=> O-Phospho-4-hydroxy-L-threonine. O-Phospho-4-hydroxy-L-threonine + 2-Oxoglutarate <=> 2-Oxo-3-hydroxy-4-phosphobutanoate + L-Glutamate (R05085, EC 2.6.1.52). Catalysed by phosphoserine aminotransferase: YC6258_04418.
Step 4: O-Phospho-4-hydroxy-L-threonine => 2-Amino-3-oxo-4-phosphonooxybutyrate. O-Phospho-4-hydroxy-L-threonine + NAD+ <=> 2-Amino-3-oxo-4-phosphonooxybutyrate + NADH + H+ (R05681, EC 1.1.1.262). Catalysed by 4-hydroxythreonine-4-phosphate dehydrogenase: YC6258_02188.
Step 5: 2-Amino-3-oxo-4-phosphonooxybutyrate => 3-Amino-2-oxopropyl phosphate. 2-Amino-3-oxo-4-phosphonooxybutyrate <=> 3-Amino-2-oxopropyl phosphate + CO2 (R07406, EC 1.1.1.262). Catalysed by 4-hydroxythreonine-4-phosphate dehydrogenase: YC6258_02188.
Step 6: 3-Amino-2-oxopropyl phosphate => Pyridoxine phosphate. 3-Amino-2-oxopropyl phosphate + 1-Deoxy-D-xylulose 5-phosphate <=> Pyridoxine phosphate + Orthophosphate + 2 H2O (R05838, EC 2.6.99.2). Catalysed by pyridoxine 5-phosphate synthase: YC6258_01232.
Step 7: Pyridoxine phosphate => Pyridoxal phosphate. Pyridoxine phosphate + Oxygen <=> Hydrogen peroxide + Pyridoxal phosphate (R00278, EC 1.4.3.5). Catalysed by pyridoxamine 5'-phosphate oxidase: YC6258_04427.

## Further reactions
O-Phospho-4-hydroxy-L-threonine => 4-Hydroxy-L-threonine. O-Phospho-4-hydroxy-L-threonine + H2O <=> 4-Hydroxy-L-threonine + Orthophosphate (R05086, EC 4.2.3.1). Catalysed by threonine synthase: YC6258_02444.
Pyridoxine <=> Pyridoxal. Pyridoxine + NADP+ <=> Pyridoxal + NADPH + H+ (R01708, EC 1.1.1.65). Catalysed by pyridoxine 4-dehydrogenase: YC6258_03711.
Pyridoxine <=> Pyridoxal. Pyridoxine + Oxygen <=> Pyridoxal + Hydrogen peroxide (R01711, EC 1.4.3.5). Catalysed by pyridoxamine 5'-phosphate oxidase: YC6258_04427.
Pyridoxamine phosphate => Pyridoxal phosphate. Pyridoxamine phosphate + H2O + Oxygen <=> Pyridoxal phosphate + Ammonia + Hydrogen peroxide (R00277, EC 1.4.3.5). Catalysed by pyridoxamine 5'-phosphate oxidase: YC6258_04427.
Pyridoxamine <=> Pyridoxal. Pyridoxamine + H2O + Oxygen <=> Pyridoxal + Ammonia + Hydrogen peroxide (R01710, EC 1.4.3.5). Catalysed by pyridoxamine 5'-phosphate oxidase: YC6258_04427.
